Organism: Selaginella moellendorffii
Source: MapMan bin assignment (PLAZA 5.0)

Genes assigned to this bin (2):
- SMO117G0246
- SMO367G0950

MapMan bin: Lipid metabolism > glycerolipid biosynthesis > phosphatidate > endoplasmic reticulum phosphatidate biosynthesis > lysophosphatidate acyltransferase (LPAT)
Identifier: 5.2.1.2.4
Parent bin: Lipid metabolism > glycerolipid biosynthesis > phosphatidate > endoplasmic reticulum phosphatidate biosynthesis
